Type II diabetes mellitus - Neomonachus schauinslandi (Hawaiian monk seal)
KEGG pathway nsu04930
Organism: Neomonachus schauinslandi (Hawaiian monk seal) (Eukaryotes > Animals > Mammals > Carnivora)
Projected from a reference pathway through KEGG orthologs, so not all of it need apply to this organism.
Class: Human Diseases > Endocrine and metabolic disease

Interactions and regulation (reference wiring, genes placed by orthology)
* ADIPOQ acts indirectly on SLC2A4.
* INS activates INSR.
* INSR activates IRS1 and IRS1 group (IRS1, IRS2, IRS4, 110571849 [IRS3]).
* INSR acts indirectly on MAPK1/MAPK3.
* IRS1 group activates PIK3CB group (PIK3CB, PIK3CD, PIK3CA, PIK3R2, PIK3R1, 110575009 [PIK3R1_2_3]).
* PIK3CB group acts indirectly on SLC2A4, MTOR and PRKCZ.
* PRKCZ inhibits IRS1 group by phosphorylation.
* MTOR inhibits IRS1 group by phosphorylation.
* IRS1 activates PIK3CB group.
* MAPK1/MAPK3 acts indirectly on IRS1 group.
* TNF acts indirectly on IKBKB, MAPK9/MAPK8/MAPK10 and MTOR.
* MAPK9/MAPK8/MAPK10 inhibits IRS1 group by phosphorylation.
* MAPK9/MAPK8/MAPK10 is linked to Fatty acid (relation type not given).
* IKBKB inhibits IRS1 group by phosphorylation.
* IKBKB is linked to Fatty acid (relation type not given).
* SOCS1 group (SOCS1, SOCS2, SOCS3, SOCS4) inhibits IRS1 group and INSR.
* PRKCE/PRKCD inhibits IRS1 group by phosphorylation.
* PRKCE/PRKCD is linked to D-Glucose (relation type not given).
* PDX1 induces expression of INS.
* ABCC8 is linked to ATP (relation type not given).
* ABCC8 acts indirectly on CACNA1A group (CACNA1A, CACNA1B, CACNA1C, CACNA1D, CACNA1E, CACNA1G).
* CACNA1A group is linked to INS via Calcium cation.
* KCNJ11 is linked to ATP and Potassium cation (relation type not given).
* KCNJ11 acts indirectly on CACNA1A group.
* MAFA induces expression of INS.
* SLC2A2 is linked to D-Glucose (relation type not given).
* HK3 group (HK3, HK2, HKDC1, HK1, GCK) is linked to D-Glucose (relation type not given).
* HK3 group acts indirectly on PKM/PKLR.
* PKM/PKLR is linked to Pyruvate (relation type not given).

Genes
* HK3 (110588350): hexokinase-3 [K00844; EC 2.7.1.1]
* HK2 (110588874): hexokinase-2 [K00844; EC 2.7.1.1]
* HKDC1 (110589230): hexokinase HKDC1 isoform X1 [K00844; EC 2.7.1.1]
* HK1 (110589652): hexokinase-1 isoform X1 [K00844; EC 2.7.1.1]
* PKM (110583896): pyruvate kinase PKM isoform X3 [K00873; EC 2.7.1.40]
* PIK3CB (110570825): phosphatidylinositol 4,5-bisphosphate 3-kinase catalytic subunit beta isoform [K00922; EC 2.7.1.153]
* PIK3CD (110575119): phosphatidylinositol 4,5-bisphosphate 3-kinase catalytic subunit delta isoform isoform X1 [K00922; EC 2.7.1.153]
* PIK3CA (110582352): phosphatidylinositol 4,5-bisphosphate 3-kinase catalytic subunit alpha isoform [K00922; EC 2.7.1.153]
* PIK3R2 (110574558): phosphatidylinositol 3-kinase regulatory subunit beta isoform X1 [K02649]
* 110575009: phosphoinositide-3-kinase regulatory subunit alpha/beta/delta [K02649]
* PIK3R1 (110591287): phosphatidylinositol 3-kinase regulatory subunit alpha isoform X1 [K02649]
* TNF (110586713): tumor necrosis factor [K03156]
* CACNA1A (110593832): voltage-dependent P/Q-type calcium channel subunit alpha-1A [K04344]
* MAPK1 (110578336): mitogen-activated protein kinase 1 isoform X1 [K04371; EC 2.7.11.24]
* MAPK3 (110589825): mitogen-activated protein kinase 3 [K04371; EC 2.7.11.24]
* MAPK9 (110580283): LOW QUALITY PROTEIN: mitogen-activated protein kinase 9 [K04440; EC 2.7.11.24]
* MAPK8 (110589690): mitogen-activated protein kinase 8 isoform X1 [K04440; EC 2.7.11.24]
* MAPK10 (110591392): mitogen-activated protein kinase 10 isoform X1 [K04440; EC 2.7.11.24]
* INS (110576080): insulin [K04526]
* INSR (110593671): insulin receptor isoform X1 [K04527; EC 2.7.10.1]
* SOCS1 (110588003): suppressor of cytokine signaling 1 [K04694]
* SOCS2 (110578011): suppressor of cytokine signaling 2 [K04695]
* SOCS3 (110572498): suppressor of cytokine signaling 3 [K04696]
* SOCS4 (110590590): suppressor of cytokine signaling 4 [K04697]
* CACNA1B (110581302): voltage-dependent N-type calcium channel subunit alpha-1B [K04849]
* CACNA1C (110581023): voltage-dependent L-type calcium channel subunit alpha-1C isoform X1 [K04850]
* CACNA1D (110584803): voltage-dependent L-type calcium channel subunit alpha-1D isoform X1 [K04851]
* CACNA1E (110573949): voltage-dependent R-type calcium channel subunit alpha-1E isoform X1 [K04852]
* CACNA1G (110592800): voltage-dependent T-type calcium channel subunit alpha-1G isoform X1 [K04854]
* KCNJ11 (110576611): ATP-sensitive inward rectifier potassium channel 11 [K05004]
* ABCC8 (110576612): ATP-binding cassette subfamily C (CFTR/MRP) member 8 [K05032]
* PRKCD (110584785): protein kinase C delta type [K06068; EC 2.7.11.13]
* IRS2 (110585808): LOW QUALITY PROTEIN: insulin receptor substrate 2 [K07187]
* SLC2A4 (110584441): solute carrier family 2, facilitated glucose transporter member 4 isoform X1 [K07191]
* MTOR (110575132): serine/threonine-protein kinase mTOR isoform X1 [K07203; EC 2.7.11.1]
* IKBKB (110573165): inhibitor of nuclear factor kappa-B kinase subunit beta [K07209; EC 2.7.11.10]
* ADIPOQ (110582398): adiponectin [K07296]
* SLC2A2 (110591670): solute carrier family 2, facilitated glucose transporter member 2 [K07593]
* PDX1 (110570272): insulin promoter factor 1 [K07594]
* MAFA (110579075): transcription factor MAFA [K07595]
* PKLR (110573558): pyruvate kinase PKLR isoform X1 [K12406; EC 2.7.1.40]
* GCK (110592634): hexokinase-4 [K12407; EC 2.7.1.2]
* IRS1 (110574308): insulin receptor substrate 1 [K16172]
* 110571849: insulin receptor substrate 1-like [K17445]
* IRS4 (110570454): insulin receptor substrate 4 [K17446]
* PRKCE (110590351): protein kinase C epsilon type [K18050; EC 2.7.11.13]
* PRKCZ (110574610): protein kinase C zeta type [K18952; EC 2.7.11.13]
